Organism: Xenopus tropicalis

Inferred computationally, by protein orthology, from the curated human pathway; names of forms and residue numbers follow that pathway's proteins.

Steps:

1. UTP + D-glucose 1-phosphate => pyrophosphate + UDP-glucose
G1P + UTP + H+ => PPi + UDP-Glc
Compartment: cytosol
Catalyst: 8xUGP2, UTP:glucose-1-phosphate uridylyltransferase activity (EC 2.7.7.9)
Where:
  G1P = alpha-D-glucose 1-phosphate(2-)
  UDP-Glc = UDP-alpha-D-glucose(2-)
  8xUGP2 = complex of 8 UGP2
PMID: 5348606, 5427280, 8631325
Follows, from another pathway: glycogen-glycogenin-2 + n orthophosphate => limit dextrin-glycogenin-2 + n D-glucose 1-phosphate [PYGL]
Leads on, in another pathway, to: UDP-glucose is oxidised to UDP-glucuronate; PPA1 hydrolyzes pyrophosphate to orthophosphate

Members (1): ugp2

These steps make up the pathway: Glycogen synthesis
Reactome R-XTR-3322077; GO: glycogen biosynthetic process (GO:0005978)

Parent pathway: Glycogen metabolism

PMID: 18651836, 9806880, 22248338